Glycine, serine, alanine, and threonine metabolism in Carboxydocella sporoproducens DSM 16521
Subsystem of EMBL GEMs Carboxydocella sporoproducens DSM 16521, a genome-scale metabolic model of Carboxydocella sporoproducens DSM 16521. It holds 3 reactions and 2 genes.
The model file names no subsystems; reactions are grouped by the subsystem or pathway that their identifiers have in BiGG, VMH, KEGG or MetaCyc, so a group may be only a fragment of its pathway.

- L-Homoserine + NAD+ <-> L-Aspartate 4-semialdehyde + H+ + NADH in the cytosol. HSDx (EC 1.1.1.3), encoded by WP_078666211.1.
- L-Allo-threonine -> Acetaldehyde + Glycine in the cytosol. L-allo-Threonine Aldolase (EC 4.1.2.5), encoded by WP_078665456.1.
- L-Threonine -> Acetaldehyde + Glycine in the cytosol. Threonine aldolase (EC 4.1.2.5), encoded by WP_078665456.1.